# Quorum sensing - Streptococcus viridans
KEGG pathway svf02024
Organism: Streptococcus viridans (Prokaryotes > Bacteria > Bacilli > Streptococcus)
The steps and any description are KEGG's general ones. This genome's genes are matched to them by orthology.
Class: Cellular Processes > Cellular community - prokaryotes

Quorum sensing (QS) is a regulatory system that allows bacteria to share information about cell density and adjust gene expression accordingly. All QS bacteria produce and release chemical signal molecules called autoinducers (AIs) that increase in concentration as a function of cell density. The most commonly studied AIs belong to one of the following three categories: acylated homoserine lactones, also referred to as AI-1, used by Gram-negative bacteria; peptide signals, used by Gram-positive bacteria; and AI-2, used by both Gram-negative and Gram-positive bacteria. QS can be divided into at least 4 steps: production of AIs by the bacterial cell; release of AIs, either actively or passively, into the surrounding environment; recognition of AIs by specific receptors; and leading to changes in gene regulation once they exceed a threshold concentration. The processes controlled by QS include virulence, competence, conjugation, antibiotic production, motility, sporulation, and biofilm formation.

## Interactions and regulation (reference wiring, genes placed by orthology)
  Oxygen activates ciaH.
  ciaH activates ciaR by phosphorylation.
  ciaR represses expression of citS and agrA.
  citS activates agrA by phosphorylation.
  agrA induces expression of citS and agrA.
  agrA indirectly activates comX.
  luxS is linked to R-THMF (relation type not given).
  creC activates srrA by phosphorylation.
  srrA induces expression of creC, srrA, ybhF, NCTC3166_01049 [nisE] and NCTC3166_01048 [nisG].

## Genes
  aroF (NCTC3166_01608): 3-deoxy-7-phosphoheptulonate synthase [K01626; EC 2.5.1.54]
  lacD (NCTC3166_00695): tagatose-bisphosphate aldolase [K01635; EC 4.1.2.40]
  trpE (NCTC3166_01301): anthranilate synthase component I [K01657; EC 4.1.3.27]
  trpG (NCTC3166_01300): para-aminobenzoate/anthranilate synthase glutamine amidotransferase component II [K01658; EC 4.1.3.27]
  livG (NCTC3166_01480): branched-chain amino acid ABC transporter ATP-binding protein [K01995]
  livF (NCTC3166_01479): branched-chain amino acid transport protein [K01996]
  livH (NCTC3166_01482): ABC transporter membrane-spanning permease-branched chain amino acid transport [K01997]
  livM (NCTC3166_01481): branched-chain amino acid ABC transporter permease [K01998]
  livJ (NCTC3166_01483): branched-chain amino acid ABC transporter binding protein [K01999]
  secA (NCTC3166_01609): preprotein translocase subunit SecA [K03070; EC 7.4.2.8]
  secA2 (NCTC3166_01800): preprotein translocase subunit SecA [K03070; EC 7.4.2.8]
  secE (NCTC3166_01867): preprotein translocase subunit SecE [K03073]
  secG (NCTC3166_01441): preprotein translocase subunit SecG [K03075]
  secY_1 (NCTC3166_00151): preprotein translocase subunit SecY [K03076]
  secY_2 (NCTC3166_01804): preprotein translocase subunit SecY [K03076]
  ffh (NCTC3166_01056): signal recognition particle protein [K03106; EC 3.6.5.4]
  ftsY (NCTC3166_01410): fused signal recognition particle receptor [K03110]
  yajC (NCTC3166_00349): preprotein translocase subunit YajC [K03210]
  misCB (NCTC3166_01534): YidC/Oxa1 family membrane protein insertase [K03217]
  spoJ (NCTC3166_01791): YidC/Oxa1 family membrane protein insertase [K03217]
  luxS (NCTC3166_00510): S-ribosylhomocysteine lyase [K07173; EC 4.4.1.21]
  gsiA_2 (NCTC3166_00435): oligopeptide transport ATP-binding protein [K10823]
  comA (NCTC3166_01940): ATP-binding transport protein ComA [K12292; EC 3.4.22.-]
  comB (NCTC3166_01939): transport protein ComB [K12293]
  citS (NCTC3166_01970): histidine kinase [K12294; EC 2.7.13.3]
  agrA (NCTC3166_01969): response regulator [K12295]
  comX (NCTC3166_00016): competence-specific sigma factor ComX [K12296]
  ciaH (NCTC3166_00811): sensor histidine kinase CiaH [K14982; EC 2.7.13.3]
  ciaR (NCTC3166_00810): DNA-binding response regulator [K14983]
  aliA_1 (NCTC3166_00329): AliA protein [K15580]
  sarA (NCTC3166_00430): oligopeptide ABC transporter periplasmic protein [K15580]
  amiA (NCTC3166_00431): oligopeptide ABC transporter binding protein [K15580]
  aliA_3 (NCTC3166_00635): oligopeptide ABC transporter binding protein [K15580]
  aliA2 (NCTC3166_01294): oligopeptide ABC transporter binding protein [K15580]
  amiC (NCTC3166_00432): oligopeptide ABC transporter permease [K15581]
  amiD (NCTC3166_00433): oligopeptide ABC transporter membrane protein [K15582]
  gsiA_1 (NCTC3166_00434): oligopeptide transport ATP-binding protein [K15583]
  creC (NCTC3166_01046): histidine kinase [K20487; EC 2.7.13.3]
  srrA (NCTC3166_01047): response regulator SpaR [K20488]
  ybhF (NCTC3166_01050): ABC transporter ATP-binding protein MutF [K20490]
  NCTC3166_01049: protein MutE [K20491]
  NCTC3166_01048: MutG [K20492]
